MapMan bin: Protein translocation > endoplasmic reticulum > GET post-translational insertion system > GET4-GET5 scaffold subcomplex > GET3-recruitment component GET4
Species: Oryza sativa Kitaake
Database: MapMan bin assignment (PLAZA 5.0)
Identifier: 23.3.2.3.1
Parent bin: Protein translocation > endoplasmic reticulum > GET post-translational insertion system > GET4-GET5 scaffold subcomplex

Genes assigned to this bin (1):
- OsKitaake01g045200
